Biosynthesis of various antibiotics - Lapidilactobacillus dextrinicus
KEGG pathway ldx00998
Organism: Lapidilactobacillus dextrinicus (Prokaryotes > Bacteria > Bacilli > Lapidilactobacillus)
Projected from a reference pathway through KEGG orthologs, so not all of it need apply to this organism.
Only part of this genome's gene assignments is listed here.
Class: Metabolism > Biosynthesis of other secondary metabolites

## Reactions
  Anthraniloyl-CoA => 2-Methylquinolin-4-ol. Anthraniloyl-CoA + 2 Malonyl-CoA <=> 2-Methylquinolin-4-ol + 3 CO2 + 3 CoA (R12049, EC 2.3.1.-). Catalysed by acyl carrier protein: acpP (LH506_06170).
